Pathway: Inositol phosphate metabolism - Xanthomonas phaseoli
KEGG pathway xph00562
Organism: Xanthomonas phaseoli (Prokaryotes > Bacteria > other Gammaproteobacteria > Xanthomonas)
Derived from the reference map by orthology, which does not show that the pathway is active here.
Class: Metabolism > Carbohydrate metabolism

Reactions:
1D-myo-Inositol 3-phosphate => myo-Inositol. 1D-myo-Inositol 3-phosphate + H2O <=> myo-Inositol + Orthophosphate (R01187, EC 3.1.3.25). Catalysed by myo-inositol-1(or 4)-monophosphatase: XppCFBP6546P_01090 (XppCFBP6546_01090).
1-Phosphatidyl-D-myo-inositol => Inositol 1-phosphate. 1-Phosphatidyl-D-myo-inositol + H2O <=> Inositol 1-phosphate + 1,2-Diacyl-sn-glycerol (R03332, EC 3.1.4.3). Catalysed by phospholipase C: XppCFBP6546P_03415 (XppCFBP6546_03415), XppCFBP6546P_06345 (XppCFBP6546_06345).
Inositol 1-phosphate => myo-Inositol. Inositol 1-phosphate + H2O <=> myo-Inositol + Orthophosphate (R01185, EC 3.1.3.25). Catalysed by myo-inositol-1(or 4)-monophosphatase: XppCFBP6546P_01090.
3-Oxopropanoate => Acetyl-CoA. 3-Oxopropanoate + CoA + NAD+ <=> Acetyl-CoA + CO2 + NADH + H+ (R00705, EC 1.2.1.18, 1.2.1.27). Catalysed by malonate-semialdehyde dehydrogenase (acetylating) / methylmalonate-semialdehyde dehydrogenase: XppCFBP6546P_04900 (XppCFBP6546_04900).
3-Oxopropanoate => Acetyl-CoA. 3-Oxopropanoate + CoA + NADP+ <=> Acetyl-CoA + CO2 + NADPH + H+ (R00706, EC 1.2.1.18). Catalysed by malonate-semialdehyde dehydrogenase (acetylating) / methylmalonate-semialdehyde dehydrogenase: XppCFBP6546P_04900.
Glycerone phosphate => D-Glyceraldehyde 3-phosphate. D-Glyceraldehyde 3-phosphate <=> Glycerone phosphate (R01015, EC 5.3.1.1). Catalysed by triosephosphate isomerase (TIM): XppCFBP6546P_22370 (XppCFBP6546_22370).
myo-Inositol 4-phosphate => myo-Inositol. myo-Inositol 4-phosphate + H2O <=> myo-Inositol + Orthophosphate (R01186, EC 3.1.3.25). Catalysed by myo-inositol-1(or 4)-monophosphatase: XppCFBP6546P_01090.
Phytic acid => D-myo-Inositol 1,2,4,5,6-pentakisphosphate. Phytic acid + H2O <=> D-myo-Inositol 1,2,4,5,6-pentakisphosphate + Orthophosphate (R03371, EC 3.1.3.8). Catalysed by 3-phytase: XppCFBP6546P_00490 (XppCFBP6546_00490).
Phytic acid => Inositol 1,2,3,5,6-pentakisphosphate. Phytic acid + H2O <=> Inositol 1,2,3,5,6-pentakisphosphate + Orthophosphate (R03372, EC 3.1.3.26). Catalysed by 4-phytase / acid phosphatase: XppCFBP6546P_07375 (XppCFBP6546_07375), XppCFBP6546P_08950 (XppCFBP6546_08950), XppCFBP6546P_13775 (XppCFBP6546_13775).

Compounds on the reference map, across all species:
Acetyl-CoA; D-Glucose 6-phosphate; Glycerone phosphate; D-Glyceraldehyde 3-phosphate; myo-Inositol; D-Glucuronate; 3-Oxopropanoate; D-Tagaturonate; 1,2-Diacyl-sn-glycerol; 2,4,6/3,5-Pentahydroxycyclohexanone; Inositol 1-phosphate; 1-Phosphatidyl-D-myo-inositol; Phytic acid; 1D-myo-Inositol 1,4-bisphosphate; 1D-myo-Inositol 1,3,4-trisphosphate; D-myo-Inositol 1,4,5-trisphosphate; 1D-myo-Inositol 1,3,4,5-tetrakisphosphate; 1-Phosphatidyl-1D-myo-inositol 4-phosphate; 1D-myo-Inositol 1,3,4,5,6-pentakisphosphate; myo-Inositol 4-phosphate; D-Bornesitol; L-Bornesitol; 1D-myo-Inositol 3-phosphate; D-myo-Inositol 1,3-bisphosphate; D-myo-Inositol 3,4-bisphosphate; 3D-3,5/4-Trihydroxycyclohexane-1,2-dione; 1D-myo-Inositol 1,3,4,6-tetrakisphosphate; 1D-myo-Inositol 3,4,5,6-tetrakisphosphate; 1-Phosphatidyl-1D-myo-inositol 3-phosphate; D-myo-Inositol 1,2,4,5,6-pentakisphosphate; Inositol 1,2,3,5,6-pentakisphosphate; 1-Phosphatidyl-D-myo-inositol 4,5-bisphosphate; Phosphatidylinositol-3,4,5-trisphosphate; scyllo-Inositol; 2-Deoxy-5-keto-D-gluconic acid; 2-Deoxy-5-keto-D-gluconic acid 6-phosphate; 1-Phosphatidyl-1D-myo-inositol 3,4-bisphosphate; 1D-myo-Inositol 1,4,5,6-tetrakisphosphate; 1-Phosphatidyl-1D-myo-inositol 3,5-bisphosphate; 1-Phosphatidyl-1D-myo-inositol 5-phosphate; 5-Deoxy-D-glucuronate; CDP-1L-myo-inositol; Bis(1L-myo-inositol)-3,1'-phosphate 1-phosphate; 1D-chiro-Inositol; 1-Keto-D-chiro-inositol; 3-Dehydro-scyllo-inosose; 5-Dehydro-L-gluconate

Related pathways:
Glycolysis / Gluconeogenesis; Citrate cycle (TCA cycle); Pentose and glucuronate interconversions; Glycerophospholipid metabolism
